Threonine biosynthesis in Desulfopila IMCC35008

Genome GCF_010646885.2 (Thermodesulfobacteriota); 2 of 3 orthologous groups present.

- SrkA, Homoserine kinase (COG2334; EC 2.7.1.39): GA520_RS15875 (WP_163338663.1, 330 aa), GA520_RS17585 (WP_163337729.1, 359 aa), GA520_RS25265 (WP_163336180.1, 311 aa)
- ThrC, Threonine synthase (COG0498; EC 4.2.3.1): GA520_RS13650 (WP_163338359.1, 465 aa), GA520_RS25270 (WP_163336181.1, 477 aa)
Not found in this genome: ThrB (COG0083)
